FMN biosynthesis in Paludibacter propionicigenes WB4

Class: Cofactor biosynthesis. Proteins placed by automatic annotation (unreviewed entries).

Sub-pathway: FMN from riboflavin (ATP route)
Step 1 of 1: riboflavin kinase (EC 2.7.1.26); FAD synthase (EC 2.7.7.2). Genes: Palpr_2756 (E4T842)
  riboflavin + ATP = FMN + ADP + H(+) [RHEA:14357]
  FMN + ATP + H(+) = FAD + diphosphate [RHEA:17237]
